AMP biosynthesis via salvage pathway in Tenacibaculum aiptasiae

Class: Purine metabolism. Proteins placed by automatic annotation (unreviewed entries).

Sub-pathway: AMP from ADP
Step 1 of 1: adenylate kinase (EC 2.7.4.3). Genes: adk (F7018_15090, A0A7J5A8B2), adk (F7018_02950, A0A7J5AP90)
  AMP + ATP = 2 ADP [RHEA:12973]
